# Cell cycle organisation > DNA replication > initiation > GINS DNA replication fork maintenance complex > component PSF2

Organism: Trifolium pratense
Source: MapMan bin assignment (PLAZA 5.0)

Genes assigned to this bin (1):
- TPR.G2804

Identifier: 13.2.2.5.2
Parent bin: Cell cycle organisation > DNA replication > initiation > GINS DNA replication fork maintenance complex
